Peptidoglycan biosynthesis - Xylophilus sp. GOD-11R
KEGG pathway xyg00550
Organism: Xylophilus sp. GOD-11R (Prokaryotes > Bacteria > Betaproteobacteria > Xylophilus)
The steps and any description are KEGG's general ones. This genome's genes are matched to them by orthology.
Class: Metabolism > Glycan biosynthesis and metabolism

Reactions:
- UDP-N-acetyl-alpha-D-glucosamine => UDP-N-acetyl-3-(1-carboxyvinyl)-D-glucosamine. Phosphoenolpyruvate + UDP-N-acetyl-alpha-D-glucosamine <=> UDP-N-acetyl-3-(1-carboxyvinyl)-D-glucosamine + Orthophosphate (R00660, EC 2.5.1.7). Catalysed by UDP-N-acetylglucosamine 1-carboxyvinyltransferase: murA (R9X41_02765).
- UDP-N-acetyl-3-(1-carboxyvinyl)-D-glucosamine => UDP-N-acetylmuramate. UDP-N-acetylmuramate + NAD+ <=> UDP-N-acetyl-3-(1-carboxyvinyl)-D-glucosamine + NADH + H+ (R03191, EC 1.3.1.98). Catalysed by UDP-N-acetylmuramate dehydrogenase: murB (R9X41_13295).
- UDP-N-acetylmuramate => UDP-N-acetylmuramoyl-L-alanine. ATP + UDP-N-acetylmuramate + L-Alanine <=> ADP + Orthophosphate + UDP-N-acetylmuramoyl-L-alanine (R03193, EC 6.3.2.8). Catalysed by UDP-N-acetylmuramate--alanine ligase: murC (R9X41_19105).
- UDP-N-acetylmuramoyl-L-alanine => UDP-N-acetylmuramoyl-L-alanyl-D-glutamate. ATP + UDP-N-acetylmuramoyl-L-alanine + D-Glutamate <=> ADP + Orthophosphate + UDP-N-acetylmuramoyl-L-alanyl-D-glutamate (R02783, EC 6.3.2.9). Catalysed by UDP-N-acetylmuramoylalanine--D-glutamate ligase: murD (R9X41_19120).
- UDPMurNAc(oyl-L-Ala-D-gamma-Glu-L-Lys-D-Ala-D-Ala) + di-trans,poly-cis-Undecaprenyl phosphate => MurAc(oyl-L-Ala-D-gamma-Glu-L-Lys-D-Ala-D-Ala)-diphospho-undecaprenol. UDPMurNAc(oyl-L-Ala-D-gamma-Glu-L-Lys-D-Ala-D-Ala) + di-trans,poly-cis-Undecaprenyl phosphate <=> UMP + MurAc(oyl-L-Ala-D-gamma-Glu-L-Lys-D-Ala-D-Ala)-diphospho-undecaprenol (R05629, EC 2.7.8.13). Catalysed by phospho-N-acetylmuramoyl-pentapeptide-transferase: mraY (R9X41_19125).
- MurAc(oyl-L-Ala-D-gamma-Glu-L-Lys-D-Ala-D-Ala)-diphospho-undecaprenol => Undecaprenyl-diphospho-N-acetylmuramoyl-(N-acetylglucosamine)-L-alanyl-gamma-D-glutamyl-L-lysyl-D-alanyl-D-alanine. MurAc(oyl-L-Ala-D-gamma-Glu-L-Lys-D-Ala-D-Ala)-diphospho-undecaprenol + UDP-N-acetyl-alpha-D-glucosamine <=> Undecaprenyl-diphospho-N-acetylmuramoyl-(N-acetylglucosamine)-L-alanyl-gamma-D-glutamyl-L-lysyl-D-alanyl-D-alanine + UDP (R05662, EC 2.4.1.227). Catalysed by UDP-N-acetylglucosamine--N-acetylmuramyl-(pentapeptide) pyrophosphoryl-undecaprenol N-acetylglucosamine transferase: murG (R9X41_19110).
- UDP-N-acetylmuramoyl-L-alanyl-D-glutamate => UDP-N-acetylmuramoyl-L-alanyl-gamma-D-glutamyl-meso-2,6-diaminopimelate. ATP + UDP-N-acetylmuramoyl-L-alanyl-D-glutamate + meso-2,6-Diaminoheptanedioate <=> ADP + Orthophosphate + UDP-N-acetylmuramoyl-L-alanyl-gamma-D-glutamyl-meso-2,6-diaminopimelate (R02788, EC 6.3.2.13). Catalysed by MurE/MurF fusion protein: murF (R9X41_19130).
- UDP-N-acetylmuramoyl-L-alanyl-gamma-D-glutamyl-meso-2,6-diaminopimelate + D-Alanyl-D-alanine => UDP-N-acetylmuramoyl-L-alanyl-D-glutamyl-6-carboxy-L-lysyl-D-alanyl-D-alanine. ATP + UDP-N-acetylmuramoyl-L-alanyl-gamma-D-glutamyl-meso-2,6-diaminopimelate + D-Alanyl-D-alanine <=> ADP + Orthophosphate + UDP-N-acetylmuramoyl-L-alanyl-D-glutamyl-6-carboxy-L-lysyl-D-alanyl-D-alanine (R04617, EC 6.3.2.10). Catalysed by MurE/MurF fusion protein: murF.
- UDP-N-acetylmuramoyl-L-alanyl-D-glutamyl-6-carboxy-L-lysyl-D-alanyl-D-alanine + di-trans,poly-cis-Undecaprenyl phosphate => Undecaprenyl-diphospho-N-acetylmuramoyl-L-alanyl-D-glutamyl-meso-2,6-diaminopimeloyl-D-alanyl-D-alanine. UDP-N-acetylmuramoyl-L-alanyl-D-glutamyl-6-carboxy-L-lysyl-D-alanyl-D-alanine + di-trans,poly-cis-Undecaprenyl phosphate <=> UMP + Undecaprenyl-diphospho-N-acetylmuramoyl-L-alanyl-D-glutamyl-meso-2,6-diaminopimeloyl-D-alanyl-D-alanine (R05630, EC 2.7.8.13). Catalysed by phospho-N-acetylmuramoyl-pentapeptide-transferase: mraY.
- Undecaprenyl-diphospho-N-acetylmuramoyl-L-alanyl-D-glutamyl-meso-2,6-diaminopimeloyl-D-alanyl-D-alanine => Undecaprenyl-diphospho-N-acetylmuramoyl-(N-acetylglucosamine)-L-alanyl-D-glutamyl-meso-2,6-diaminopimeloyl-D-alanyl-D-alanine. Undecaprenyl-diphospho-N-acetylmuramoyl-L-alanyl-D-glutamyl-meso-2,6-diaminopimeloyl-D-alanyl-D-alanine + UDP-N-acetyl-alpha-D-glucosamine <=> Undecaprenyl-diphospho-N-acetylmuramoyl-(N-acetylglucosamine)-L-alanyl-D-glutamyl-meso-2,6-diaminopimeloyl-D-alanyl-D-alanine + UDP (R05032, EC 2.4.1.227). Catalysed by UDP-N-acetylglucosamine--N-acetylmuramyl-(pentapeptide) pyrophosphoryl-undecaprenol N-acetylglucosamine transferase: murG.
- UDP-N-acetyl-3-(1-carboxyvinyl)-D-glucosamine => UDP-N-acetylmuramate. UDP-N-acetylmuramate + NADP+ <=> UDP-N-acetyl-3-(1-carboxyvinyl)-D-glucosamine + NADPH + H+ (R03192, EC 1.3.1.98). Catalysed by UDP-N-acetylmuramate dehydrogenase: murB.
- D-Alanine <=> D-Alanyl-D-alanine. ATP + 2 D-Alanine <=> ADP + Orthophosphate + D-Alanyl-D-alanine (R01150, EC 6.3.2.4). Catalysed by D-alanine-D-alanine ligase: R9X41_19100.
- trans,trans-Farnesyl diphosphate => di-trans,poly-cis-Undecaprenyl diphosphate. trans,trans-Farnesyl diphosphate + 8 Isopentenyl diphosphate <=> di-trans,poly-cis-Undecaprenyl diphosphate + 8 Diphosphate (R06447, EC 2.5.1.31). Catalysed by undecaprenyl diphosphate synthase: uppS (R9X41_05355).
- di-trans,poly-cis-Undecaprenyl diphosphate => di-trans,poly-cis-Undecaprenyl phosphate. di-trans,poly-cis-Undecaprenyl diphosphate + H2O <=> di-trans,poly-cis-Undecaprenyl phosphate + Orthophosphate (R05627, EC 3.6.1.27). Catalysed by undecaprenyl-diphosphatase: R9X41_10500.

Other genes on the map:
- R9X41_18855: transglycosylase domain-containing protein [K03814; EC 2.4.99.28]
- R9X41_02645: penicillin-binding protein 1A [K05366; EC 2.4.99.28, 3.4.16.4]
- R9X41_11880: transglycosylase domain-containing protein [K05366; EC 2.4.99.28, 3.4.16.4]
- pbpC (R9X41_12880): penicillin-binding protein 1C [K05367; EC 2.4.99.28]
- mrdA (R9X41_22170): penicillin-binding protein 2 [K05515; EC 3.4.16.4]
- R9X41_19135: penicillin-binding protein 2 [K03587; EC 3.4.16.4]
- R9X41_22105: D-alanyl-D-alanine carboxypeptidase family protein [K07258; EC 3.4.16.4]
- dacB (R9X41_22815): D-alanyl-D-alanine carboxypeptidase/D-alanyl-D-alanine-endopeptidase [K07259; EC 3.4.16.4, 3.4.21.-]
